Organism: Aquilegia oxysepala
Source: MapMan bin assignment (PLAZA 5.0)

Genes assigned to this bin (4):
Aqoxy1G01236, Aqoxy4G02638, Aqoxy6G02114, Aqoxy7G00291_Aqoxy7G00292

MapMan bin: Solute transport > channels > MIP family > plasma membrane intrinsic protein (PIP)
Identifier: 24.3.1.2
Parent bin: Solute transport > channels > MIP family
